Pathway: Biosynthesis of various plant secondary metabolites - Thalassoporum mexicanum
KEGG pathway pseu00999
Organism: Thalassoporum mexicanum (Prokaryotes > Bacteria > Cyanobacteriota > Thalassoporum)
Derived from the reference map by orthology, which does not show that the pathway is active here.
Class: Metabolism > Biosynthesis of other secondary metabolites

[Reactions]
* L-Methionine => S-Adenosyl-L-methionine. Orthophosphate + Diphosphate + S-Adenosyl-L-methionine <=> ATP + L-Methionine + H2O (R00177, EC 2.5.1.6). Catalysed by S-adenosylmethionine synthetase: Pse7367_1033.
* cis-beta-D-Glucosyl-2-hydroxycinnamate => cis-2-Hydroxycinnamate. cis-beta-D-Glucosyl-2-hydroxycinnamate + H2O <=> cis-2-Hydroxycinnamate + D-Glucose (R04998, EC 3.2.1.21). Catalysed by beta-glucosidase: Pse7367_2677.

[Compounds on the reference map, across all species]
S-Adenosyl-L-methionine; Acetyl-CoA; Oxaloacetate; L-Aspartate; L-Methionine; Phosphoenolpyruvate; L-Tryptophan; L-Phenylalanine; L-Tyrosine; Malonyl-CoA; Anthranilate; Agmatine; p-Coumaroyl-CoA; Chorismate; Prephenate; Caffeoyl-CoA; Geranylgeranyl diphosphate; Feruloyl-CoA; trans-Cinnamate; trans,trans-Farnesyl diphosphate; Indole; Shikimate; Coniferyl alcohol; Squalene; Bergaptol; Xanthotoxol; (S)-2,3-Epoxysqualene; 1-O-Galloyl-beta-D-glucose; 3-(2-Hydroxyphenyl)propanoate; Gallate; Scopolin; Bergapten; Scopoletin; trans-2-Hydroxycinnamate; Xanthotoxin; Isopimpinellin; Dihydrocoumarin; 3-Dehydroshikimate; 5-Hydroxyxanthotoxin; Indoleglycerol phosphate; p-Coumaroylagmatine; Pentagalloylglucose; DIMBOA-glucoside; trans-beta-D-Glucosyl-2-hydroxycinnamate; Nicotianamine; (+)-Pinoresinol; cis-2-Hydroxycinnamate; cis-beta-D-Glucosyl-2-hydroxycinnamate; Coumarin; Zeaxanthin; Dronabinol; Cannabidiol; Gramine; Hordatine A; Hordatine B; Crocetin; Crocin; beta-Amyrin; Echinocystic acid; Ginsenoside Rg1; Quillaic acid; Angelicin; Esculetin; Fraxetin; Marmesin; Psoralen; Scoparone; Umbelliferone; Deoxypodophyllotoxin; Dihydroanhydropodorhizol; Lariciresinol; Matairesinol; Cannabidiolic acid; Podophyllotoxin; 3-Hydroxyindolin-2-one; Indolin-2-one; 2'-Deoxymugineic acid; 3''-Deamino-3''-oxonicotianamine; Mugineic acid; 3-Epihydroxymugineic acid; 3-Epihydroxy-2'-deoxymugineic acid; HBOA; DIBOA; DIBOA-glucoside; Picrocrocin; Safranal; Oleanolic acid; trans-Crocetin (beta-D-glucosyl) (beta-D-gentibiosyl) ester; TRIBOA-glucoside; Isoscopoletin; Osthenol; Demethylsuberosin; Secoisolariciresinol; Feruloylagmatine; (+)-Columbianetin; Crocetin dialdehyde; (3S)-3-Hydroxycyclocitral; Dammarenediol-II; beta-D-Glucosyl crocetin; Bis(beta-D-glucosyl) crocetin; beta-D-Gentiobiosyl crocetin; Cannabigerolate; 3,5,7-Trioxododecanoyl-CoA; 2,4-Dihydroxy-6-pentylbenzoate; (-)-Lariciresinol; (-)-Pinoresinol; (+)-Secoisolariciresinol; Ginsenoside Rb1; Protopanaxadiol; Protopanaxatriol; Ginsenoside Rd; Ginsenoside Rg3; Ginsenoside F2; Ginsenoside F1; beta-Citraurin; Bursehernin; (-)-5'-Demethylyatein; Pluviatolide; 6-Hydroxyferuloyl-CoA; 3-(Aminomethyl)indole; (1H-Indol-3-yl)-N-methylmethanamine; Delta9-Tetrahydrocannabinolate; Sideretin; 2,4-Dihydroxycinnamoyl-CoA; Ginsenoside C-K; (20S)-Ginsenoside Rh2; Ginsenoside Rh1; Bergamottin; Epoxybergamottin; 6',7'-Dihydroxybergamottin; 3,5-Dehydroshikimate; 5,8-Dihydroxypsoralen; 8-Hydroxybergapten; 6,7,8-Trihydroxycoumarin; Quillaic acid 3-O-beta-D-glucuronide; Quillaic acid 3-O-beta-D-galactosyl-1,2-beta-D-glucuronide; Quillaic acid 3-O-beta-D-xylosyl-1,3-(beta-D-galactosyl-1,2)-beta-D-glucuronide; Quillaic acid 3-O-alpha-L-rhamnosyl-1,3-(beta-D-galactosyl-1,2)-beta-D-glucuronide; Quillaic acid 3-O-beta-D-xylosyl-1,3-(beta-D-galactosyl-1,2)-beta-D-glucuronide-28-O-beta-D-fucoside; Quillaic acid 3-O-alpha-L-rhamnosyl-1,3-(beta-D-galactosyl-1,2)-beta-D-glucuronide-28-O-beta-D-fucoside; Quillaic acid 3-O-beta-D-xylosyl-1,3-(beta-D-galactosyl-1,2)-beta-D-glucuronide-28-O-alpha-L-rhamnosyl-1,2-beta-D-fucoside; Quillaic acid 3-O-alpha-L-rhamnosyl-1,3-(beta-D-galactosyl-1,2)-beta-D-glucuronide-28-O-alpha-L-rhamnosyl-1,2-beta-D-fucoside; Quillaic acid 3-O-beta-D-xylosyl-1,3-(beta-D-galactosyl-1,2)-beta-D-glucuronide-28-O-beta-D-xylosyl-1,4-alpha-L-rhamnosyl-1,2-beta-D-fucoside; Quillaic acid 3-O-alpha-L-rhamnosyl-1,3-(beta-D-galactosyl-1,2)-beta-D-glucuronide-28-O-beta-D-xylosyl-1,4-alpha-L-rhamnosyl-1,2-beta-D-fucoside; Quillaic acid 3-O-beta-D-xylosyl-1,3-(beta-D-galactosyl-1,2)-beta-D-glucuronide-28-O-beta-D-xylosyl-1,3-beta-D-xylosyl-1,4-alpha-L-rhamnosyl-1,2-beta-D-fucoside; Quillaic acid 3-O-alpha-L-rhamnosyl-1,3-(beta-D-galactosyl-1,2)-beta-D-glucuronide-28-O-beta-D-xylosyl-1,3-beta-D-xylosyl-1,4-alpha-L-rhamnosyl-1,2-beta-D-fucoside; Quillaic acid 3-O-beta-D-xylosyl-1,3-(beta-D-galactosyl-1,2)-beta-D-glucuronide-28-O-beta-D-apiosyl-1,3-beta-D-xylosyl-1,4-alpha-L-rhamnosyl-1,2-beta-D-fucoside; Quillaic acid 3-O-alpha-L-rhamnosyl-1,3-(beta-D-galactosyl-1,2)-beta-D-glucuronide-28-O-beta-D-apiosyl-1,3-beta-D-xylosyl-1,4-alpha-L-rhamnosyl-1,2-beta-D-fucoside; Quillaic acid 3-O-beta-D-xylosyl-1,3-(beta-D-galactosyl-1,2)-beta-D-glucuronide 28-O-beta-D-apiosyl-1,3-beta-D-xylosyl-1,4-(beta-D-glucosyl-1,3)-alpha-L-rhamnosyl-1,2-(alpha-L-rhamnosyl-1,3)-4-O-acetyl-beta-D-fucoside

[Related pathways]
* Glycolysis / Gluconeogenesis; Citrate cycle (TCA cycle); Cysteine and methionine metabolism; Phenylalanine, tyrosine and tryptophan biosynthesis; Terpenoid backbone biosynthesis
